A KEGG organism pathway
Organism: Petrocella atlantisensis (Prokaryotes > Bacteria > Clostridia > Petrocella)
Derived from the reference map by orthology, which does not show that the pathway is active here.

[Genes]
  PATL70BA_0960: conserved protein of unknown function [K04043]
  PATL70BA_0961: conserved protein of unknown function [K04043]
  PATL70BA_0964: conserved protein of unknown function [K04043]
  dnaK (PATL70BA_3412): molecular chaperone, ATP-dependent [K04043]
  groEL (PATL70BA_0919): chaperonin large subunit [K04077; EC 5.6.1.7]
  htpG (PATL70BA_1465): molecular chaperone HtpG [K04079]

Name of this pathway: Integrated stress response (ISR) signaling pathway - Petrocella atlantisensis
KEGG pathway cbar04156
Class: Cellular Processes > Cell growth and death
